A KEGG organism pathway
Organism: Parasedimentitalea marina (Prokaryotes > Bacteria > Alphaproteobacteria > Parasedimentitalea)
Derived from the reference map by orthology, which does not show that the pathway is active here.

## Reactions
2-Oxo-2,3-dihydrofuran-5-acetate => 3-Oxoadipate. 2-Oxo-2,3-dihydrofuran-5-acetate + H2O <=> 3-Oxoadipate (R02991, EC 3.1.1.24). Catalysed by 3-oxoadipate enol-lactonase: pcaD (EBB79_02615), EBB79_21265.
Cyclohexane-1-carboxylate => trans-4-Hydroxycyclohexanecarboxylate. Cyclohexane-1-carboxylate + 2 Reduced ferredoxin + Oxygen + 2 H+ <=> trans-4-Hydroxycyclohexanecarboxylate + 2 Oxidized ferredoxin + H2O (R13327, EC 1.14.15.40). Catalysed by 3-phenylpropionate/trans-cinnamate dioxygenase ferredoxin reductase component: EBB79_18740; ferredoxin, 2Fe-2S: EBB79_15370.
2-Hydroxymuconate <=> gamma-Oxalocrotonate (R03966, EC 5.3.2.6). Catalysed by 4-oxalocrotonate tautomerase: EBB79_12810.
3-Oxoadipyl-CoA => Succinyl-CoA + Acetyl-CoA. Succinyl-CoA + Acetyl-CoA <=> CoA + 3-Oxoadipyl-CoA (R00829, EC 2.3.1.16, 2.3.1.174). Catalysed by acetyl-CoA acyltransferase: EBB79_20265; 3-oxoadipyl-CoA thiolase: pcaF (EBB79_02450).
3-Oxoadipate => Succinyl-CoA. 3-Oxoadipate + Acetyl-CoA <=> Acetoacetate + Succinyl-CoA (R13360, EC 2.3.1.318). Catalysed by 3-oxoadipate:acetyl-CoA acetyltransferase: EBB79_16800.
2-Carboxy-2,5-dihydro-5-oxofuran-2-acetate <=> 2-Oxo-2,3-dihydrofuran-5-acetate. 2-Carboxy-2,5-dihydro-5-oxofuran-2-acetate <=> 2-Oxo-2,3-dihydrofuran-5-acetate + CO2 (R03470, EC 4.1.1.44). Catalysed by 4-carboxymuconolactone decarboxylase: EBB79_06650, EBB79_22425.
3,4-Dihydroxybenzoate => 4-Carboxy-2-hydroxymuconate semialdehyde. 3,4-Dihydroxybenzoate + Oxygen <=> 4-Carboxy-2-hydroxymuconate semialdehyde (R01632, EC 1.13.11.8). Catalysed by protocatechuate 4,5-dioxygenase, alpha chain: EBB79_03595; protocatechuate 4,5-dioxygenase, beta chain: EBB79_03600, EBB79_22515.
Parapyruvate => Pyruvate. Parapyruvate <=> 2 Pyruvate (R00008, EC 4.1.3.17). Catalysed by 4-hydroxy-4-methyl-2-oxoglutarate aldolase: ligK (EBB79_03580).
4-Hydroxybenzoate <=> 3,4-Dihydroxybenzoate. 4-Hydroxybenzoate + Oxygen + NADPH + H+ <=> 3,4-Dihydroxybenzoate + NADP+ + H2O (R01298, EC 1.14.13.2). Catalysed by p-hydroxybenzoate 3-monooxygenase: pobA (EBB79_03555).
4-Hydroxybenzoate => 4-Hydroxybenzoyl-CoA. ATP + 4-Hydroxybenzoate + CoA <=> AMP + Diphosphate + 4-Hydroxybenzoyl-CoA (R01300, EC 6.2.1.27). Catalysed by 4-hydroxybenzoate-CoA ligase: EBB79_19940.
4-Hydroxybenzoyl-CoA => 4-Hydroxybenzoate. 4-Hydroxybenzoyl-CoA + H2O <=> 4-Hydroxybenzoate + CoA (R01301, EC 3.1.2.23). Catalysed by 4-hydroxybenzoyl-CoA thioesterase: EBB79_19915.
Benzoyl-CoA => 2,3-Epoxy-2,3-dihydrobenzoyl-CoA. Benzoyl-CoA + NADPH + H+ + Oxygen <=> 2,3-Epoxy-2,3-dihydrobenzoyl-CoA + NADP+ + H2O (R09555, EC 1.14.13.208). Catalysed by benzoyl-CoA 2,3-epoxidase subunit A: boxA (EBB79_19920); benzoyl-CoA 2,3-epoxidase subunit B: boxB (EBB79_19925).
2,3-Epoxy-2,3-dihydrobenzoyl-CoA => 3,4-Didehydroadipyl-CoA semialdehyde. 2,3-Epoxy-2,3-dihydrobenzoyl-CoA + 2 H2O <=> 3,4-Didehydroadipyl-CoA semialdehyde + Formate (R09556, EC 4.1.2.44). Catalysed by benzoyl-CoA-dihydrodiol lyase: boxC (EBB79_19930).
Pimeloyl-CoA => 6-Carboxyhex-2-enoyl-CoA. Pimeloyl-CoA + NAD+ <=> 6-Carboxyhex-2-enoyl-CoA + NADH + H+ (R05311, EC 1.3.1.62). Catalysed by pimeloyl-CoA dehydrogenase large subunit: EBB79_20260; pimeloyl-CoA dehydrogenase small subunit: EBB79_20255.
3-Hydroxypimeloyl-CoA => 3-Oxopimeloyl-CoA. 3-Hydroxypimeloyl-CoA + NAD+ <=> 3-Oxopimeloyl-CoA + NADH + H+ (R05305, EC 1.1.1.35). Catalysed by 3-hydroxyacyl-CoA dehydrogenase / enoyl-CoA hydratase / 3-hydroxybutyryl-CoA epimerase: EBB79_07425; 3-hydroxyacyl-CoA dehydrogenase: EBB79_02480, EBB79_20270.
3-Oxopimeloyl-CoA => Glutaryl-CoA. 3-Oxopimeloyl-CoA + CoA <=> Glutaryl-CoA + Acetyl-CoA (R05586, EC 2.3.1.16). Catalysed by acetyl-CoA acyltransferase: EBB79_20265.
Glutaryl-CoA => Crotonoyl-CoA. Glutaryl-CoA + Electron-transferring flavoprotein <=> Crotonoyl-CoA + Reduced electron-transferring flavoprotein + CO2 (R02488, EC 1.3.8.6). Catalysed by glutaryl-CoA dehydrogenase: EBB79_10590.
Crotonoyl-CoA => (S)-3-Hydroxybutanoyl-CoA. (S)-3-Hydroxybutanoyl-CoA <=> Crotonoyl-CoA + H2O (R03026, EC 4.2.1.17). Catalysed by 3-hydroxyacyl-CoA dehydrogenase / enoyl-CoA hydratase / 3-hydroxybutyryl-CoA epimerase: EBB79_07425.
(S)-3-Hydroxybutanoyl-CoA => Acetoacetyl-CoA. (S)-3-Hydroxybutanoyl-CoA + NADP+ <=> Acetoacetyl-CoA + NADPH + H+ (R01976, EC 1.1.1.157). Catalysed by 3-hydroxybutyryl-CoA dehydrogenase: EBB79_01170.
Acetoacetyl-CoA => Acetyl-CoA. 2 Acetyl-CoA <=> CoA + Acetoacetyl-CoA (R00238, EC 2.3.1.16, 2.3.1.9). Catalysed by acetyl-CoA C-acetyltransferase: EBB79_02100, EBB79_07435, EBB79_19455, EBB79_21540, EBB79_22930; acetyl-CoA acyltransferase: EBB79_20265.
Benzoate => Benzoyl-CoA. ATP + Benzoate + CoA <=> AMP + Diphosphate + Benzoyl-CoA (R01422, EC 6.2.1.25). Catalysed by 4-hydroxybenzoate-CoA ligase: EBB79_19940.
2-Hydroxy-2-hydropyrone-4,6-dicarboxylate => 2-Pyrone-4,6-dicarboxylate. 2-Hydroxy-2-hydropyrone-4,6-dicarboxylate + NAD+ <=> 2-Pyrone-4,6-dicarboxylate + NADH + H+ (R04278, EC 1.1.1.312). Catalysed by 2-hydroxy-4-carboxymuconate semialdehyde hemiacetal dehydrogenase: EBB79_03565.
2-Pyrone-4,6-dicarboxylate => (1E)-4-Oxobut-1-ene-1,2,4-tricarboxylate. 2-Pyrone-4,6-dicarboxylate + H2O <=> (1E)-4-Oxobut-1-ene-1,2,4-tricarboxylate (R04277, EC 3.1.1.57). Catalysed by 2-pyrone-4,6-dicarboxylate lactonase: EBB79_03590.
(1E)-4-Oxobut-1-ene-1,2,4-tricarboxylate => 4-Carboxy-4-hydroxy-2-oxoadipate. 4-Carboxy-4-hydroxy-2-oxoadipate <=> (1E)-4-Oxobut-1-ene-1,2,4-tricarboxylate + H2O (R04478, EC 4.2.1.83). Catalysed by 4-oxalomesaconate hydratase: EBB79_03575.
4-Carboxy-4-hydroxy-2-oxoadipate <=> Oxaloacetate + Pyruvate (R00350, EC 4.1.3.17). Catalysed by 4-hydroxy-4-methyl-2-oxoglutarate aldolase: ligK.
(1E)-4-Oxobut-1-ene-1,2,4-tricarboxylate <=> (1E,3E)-4-Hydroxybuta-1,3-diene-1,2,4-tricarboxylate (R07839, EC 5.3.2.8). Catalysed by 4-oxalomesaconate tautomerase: EBB79_03585.
2-Hydroxy-2-hydropyrone-4,6-dicarboxylate => 2-Pyrone-4,6-dicarboxylate. 2-Hydroxy-2-hydropyrone-4,6-dicarboxylate + NADP+ <=> 2-Pyrone-4,6-dicarboxylate + NADPH + H+ (R04279, EC 1.1.1.312). Catalysed by 2-hydroxy-4-carboxymuconate semialdehyde hemiacetal dehydrogenase: EBB79_03565.

Name of this pathway: Benzoate degradation - Parasedimentitalea marina
KEGG pathway sedi00362
Class: Metabolism > Xenobiotics biodegradation and metabolism
